Gut microbiome atlas model msp_0518: Aminobenzoate degradation
Organism: unclassified Coriobacteriia (metagenomic species pangenome msp_0518)
5 reactions.
The model file names no subsystems; reactions are grouped by the subsystem or pathway that their identifiers have in BiGG, VMH, KEGG or MetaCyc, so a group may be only a fragment of its pathway.

1. 4-Nitrophenyl phosphate phosphohydrolase (rxn02166), EC 3.1.3.1, 3.1.3.2, 3.1.3.41
   H2O + 4-Nitrophenyl phosphate → Phosphate + H+ + PNP  (cytosol)

2. anthranilyl-CoA,NADH:oxygen oxidoreductase (de-aromatizing) (rxn02808), EC 1.14.13.40
   2 NADH + O2 + 2 H+ + Anthranilyl-CoA → H2O + 2 NAD + 2-Amino-5-oxo-cyclohex-1-enecarboxy-CoA  (cytosol)

3. anthranilyl-CoA,NADH:oxygen oxidoreductase (de-aromatizing) (rxn02809), EC 1.14.13.40
   2 NADPH + O2 + 2 H+ + Anthranilyl-CoA → H2O + 2 NADP + 2-Amino-5-oxo-cyclohex-1-enecarboxy-CoA  (cytosol)

4. Acylamide aminohydrolase (rxn03869), EC 3.5.1.4
   H2O + Benzamide → NH3 + Benzoate  (cytosol)

5. Nitrile aminohydrolase (rxn03870), EC 3.5.5.1
   2 H2O + Cyanobenzene ⇌ NH3 + Benzoate  (cytosol)